A KEGG organism pathway
Organism: Agrobacterium radiobacter (Prokaryotes > Bacteria > Alphaproteobacteria > Agrobacterium)
Genes are placed on KEGG's reference pathway by orthology. The organism may not use every step.
Only part of this genome's gene assignments is listed here.

## Reactions
- L-Tyrosine <=> 3-(4-Hydroxyphenyl)pyruvate. L-Tyrosine + 2-Oxoglutarate <=> 3-(4-Hydroxyphenyl)pyruvate + L-Glutamate (R00734, EC 2.6.1.1). Catalysed by aspartate aminotransferase: ACN9MK_19550.

The pathway described above: Novobiocin biosynthesis - Agrobacterium radiobacter
KEGG pathway arai00401
Class: Metabolism > Biosynthesis of other secondary metabolites
